Gut microbiome atlas model msp_1577: Reactions with no subsystem (part 1 of 2)
Organism: unclassified Clostridiales 5 (metagenomic species pangenome msp_1577)
421 reactions.

1. CoA:NAD+ oxidoreductase, EC 1.8.1.14
   NADH + H+ + CoA-disulfide → NAD + 2 CoA  (cytosol)

2. Triphosphate phosphohydrolase, EC 3.6.1.25, 3.6.1.1
   Phosphate + PPi → H2O + Triphosphate  (cytosol)

3. ATP:polyphosphate phosphotransferase, EC 2.7.4.1
   ADP + H+ + Triphosphate → ATP + PPi  (cytosol)

4. adenylate kinase (Inorganic triphosphate), EC 2.7.4.3
   AMP + H+ + Triphosphate ⇌ ADP + PPi  (cytosol)

5. Adenosine 3',5'-bisphosphate 3'(2')-phosphohydrolase, EC 3.1.3.7
   H2O + Adenosine 3-5-bisphosphate → Phosphate + AMP + H+  (cytosol)

6. S-Adenosyl-L-homocysteine aminohydrolase, EC 3.5.4.28
   NH3 + S-Inosyl-L-homocysteine → H2O + S-Adenosyl-homocysteine + H+  (cytosol)

7. S-Adenosyl-L-methionine:uroporphyrin-III C-methyltransferase, EC 2.1.1.107
   2 S-Adenosyl-L-methionine + 2 H+ + Uroporphyrin III ⇌ 2 S-Adenosyl-homocysteine + Sirohydrochlorin  (cytosol)

8. precorrin-6Y C5,15-methyltransferase (decarboxylating), EC 2.1.1.132
   2 S-Adenosyl-L-methionine + Cobalt-precorrin 6B ⇌ CO2 + 2 S-Adenosyl-homocysteine + H+ + Cobalt-precorrin 8  (cytosol)

9. uroporphyrinogen methyltransferase, EC 2.1.1.107
   2 S-Adenosyl-L-methionine + UroporphyrinogenIII ⇌ 2 S-Adenosyl-homocysteine + 4 H+ + Sirohydrochlorin  (cytosol)

10. sirohydrochlorin ferrochelatase
   Fe2+ + Sirohydrochlorin ⇌ 2 H+ + Siroheme  (cytosol)

11. Biomass_Bacteria
   54.613 H2O + 59.98 ATP + 0.001787 NAD + 4.5e-05 NADH + 0.000335 NADPH + 0.000112 NADP + 0.000168 CoA + 0.01128 NH3 + 0.000223 FAD + 0.000223 Pyridoxal phosphate + 0.000223 S-Adenosyl-L-methionine + 0.000279 Acetyl-CoA + 0.2557 L-Glutamate + 0.000223 Heme + 0.003008 Mn2+ + 0.5953 Glycine + 0.003008 Zn2+ + 0.4991 L-Alanine + 0.2091 GTP + 0.3334 L-Lysine + 0.2342 L-Aspartate + 0.000223 GSH + 0.00376 Sulfate + 0.2874 L-Arginine + 0.1298 CTP + 0.2557 L-Glutamine + 0.2097 L-Serine + 0.000223 TPP + 0.003008 Cu2+ + 0.1493 L-Methionine + 0.1401 UTP + 0.004512 Ca2+ + 0.05523 L-Tryptophan + 0.18 L-Phenylalanine + 0.134 L-Tyrosine + 3.1e-05 Malonyl-CoA + 9.8e-05 Succinyl-CoA + 0.08899 L-Cysteine + 0.000223 Tetrahydrofolate + 0.004512 Cl- + 0.4378 L-Leucine + 0.02481 dATP + 0.03327 Putrescine + 0.0921 L-Histidine + 0.000223 5-10-Methylenetetrahydrofolate + 0.2148 L-Proline + 0.2342 L-Asparagine + 0.003008 Co2+ + 0.4119 L-Valine + 0.2465 L-Threonine + 0.000223 10-Formyltetrahydrofolate + 0.000223 Chorismate + 0.000223 Riboflavin + 0.02561 dGTP + 0.007519 Mg + 0.006744 Spermidine + 0.2823 L-Isoleucine + 0.000223 5-Methyltetrahydrofolate + 0.02561 dCTP + 0.02481 TTP + 0.000223 Siroheme + 5.5e-05 Bactoprenyl diphosphate + 0.006767 Fe2+ + 0.006767 fe3 + 0.001345 two linked disacharide tripeptide murein units (uncrosslinked, middle of chain) + 0.000605 two disacharide linked murein units, tripeptide crosslinked tetrapeptide (A2pm->D-ala) (middle of chain) + 0.005381 two linked disacharide tetrapeptide murein units (uncrosslinked, middle of chain) + 0.005448 two disacharide linked murein units, tetrapeptide corsslinked tetrapeptide (A2pm->D-ala) (middle of chain) + 0.000673 three disacharide linked murein units (tetrapeptide crosslinked tetrapeptide (A2pm->D-ala) & tetrapeptide corsslinked tetrapeptide (A2pm->D-ala)) (middle of chain) → 59.81 ADP + 58.8062 Phosphate + 0.7498 PPi + 59.81 H+ + Biomass  (cytosol)

12. 2,3-Diaminopropionate ammonia-lyase, EC 4.3.1.15
   H2O + H+ + 2,3-Diaminopropionate → 2 NH3 + Pyruvate  (cytosol)

13. Cystathionine L-homocysteine-lyase (deaminating), EC 4.4.1.8
   H2O + Cystathionine ⇌ NH3 + Pyruvate + Homocysteine  (cytosol)

14. 2-Acetolactate pyruvate-lyase (carboxylating), EC 2.2.1.6
   TPP + ALCTT ⇌ Pyruvate + 2-Hydroxyethyl-ThPP  (cytosol)

15. rxn05938, EC 1.2.7.1
   CoA + Pyruvate + Oxidizedferredoxin → CO2 + Acetyl-CoA + H+ + Reducedferredoxin  (cytosol)

16. Acetyl-CoA:maltose O-acetyltransferase, EC 2.3.1.79
   Acetyl-CoA + Maltose → CoA + Acetyl-maltose  (cytosol)

17. Acetyl-CoA:carbon-dioxide ligase (ADP-forming), EC 6.4.1.2
   Acetyl-CoA + Carboxybiotin-carboxyl-carrier protein → Malonyl-CoA + Holo-[carboxylase]  (cytosol)

18. D-glucose O-acetyltransferase, EC 2.3.1.79
   Acetyl-CoA + D-Glucose → CoA + 6-Acetyl-D-glucose  (cytosol)

19. Spermidine acetyltransferase (N8), EC 2.3.1.57
   Acetyl-CoA + Spermidine → CoA + H+ + N8-Acetylspermidine  (cytosol)

20. Spermidine acetyltransferase (spermine), EC 2.3.1.57
   2 Acetyl-CoA + Spermine → 2 CoA + 2 H+ + N1,N12-Diacetylspermine  (cytosol)

21. Acetyl-CoA:histone acetyltransferase, EC 2.3.1.48
   Acetyl-CoA + Histone-L-lysine → CoA + Acetylhistone  (cytosol)

22. acetyl-CoA:phosphinothricin N-acetyltransferase, EC 2.3.1.183
   Acetyl-CoA + Phosphinothricin ⇌ CoA + N-Acetylphinothricin  (cytosol)

23. 2-oxoglutarate synthase (rev), EC 1.2.7.3
   CO2 + H+ + Succinyl-CoA + Reducedferredoxin ⇌ CoA + 2-Oxoglutarate + Oxidizedferredoxin  (cytosol)

24. 4-Hydroxy-L-glutamate:2-oxoglutarate aminotransferase, EC 2.6.1.23, 2.6.1.1
   2-Oxoglutarate + 4-Hydroxy-L-glutamate ⇌ L-Glutamate + 4-Hydroxy-2-oxoglutarate  (cytosol)

25. 10-Formyltetrahydrofolate:L-glutamate ligase (ADP-forming), EC 6.3.2.12, 6.3.2.17
   ATP + L-Glutamate + 10-Formyltetrahydrofolate → ADP + Phosphate + H+ + 10-Formyl-THF-L-glutamate  (cytosol)

26. 10-Formyltetrahydrofolyl L-glutamate:L-glutamate gamma-ligase, EC 6.3.2.17
   ATP + L-Glutamate + 10-Formyl-THF-L-glutamate → ADP + Phosphate + H+ + 10-Formyl-THF-polyglutamate  (cytosol)

27. (5-Glutamyl)-peptide:amino-acid 5-glutamyltransferase, EC 2.3.2.2
   L-Glutamate + H+ + L-3-Cyanoalanine → H2O + CO2 + gamma-Glutamyl-3-aminopropiononitrile  (cytosol)

28. (5-Glutamyl)-peptide:amino-acid 5-glutamyltransferase, EC 2.3.2.2
   H2O + R-S-Glutathione ⇌ L-Glutamate + R-S-Alanylglycine  (cytosol)

29. rxn11732, EC 1.1.1.95
   NADH + 2-Oxoglutarate + H+ → NAD + 2-Hydroxyglutarate  (cytosol)

30. Reduced ferredoxin:H+ oxidoreductase, EC 1.12.7.2
   2 Oxidizedferredoxin + H2 → 2 H+ + 2 Reducedferredoxin  (cytosol)

31. 2-oxobutanoate:ferredoxin 2-oxidoreductase (CoA-propionylating), EC 1.2.7.1, 1.2.7.2
   CoA + 2-Oxobutyrate + Oxidizedferredoxin ⇌ CO2 + H+ + Propionyl-CoA + Reducedferredoxin  (cytosol)

32. 3-(indol-3-yl)pyruvate:ferredoxin oxidoreductase, EC 1.2.7.8
   CO2 + H+ + S-2-(Indol-3-yl)acetyl-CoA + Reducedferredoxin → CoA + Indolepyruvate + Oxidizedferredoxin  (cytosol)

33. Phosphoenolpyruvate:protein-L-histidine N-pros-phosphotransferase, EC 2.7.3.9
   Pyruvate + H+ + Protein N-pros-phosphohistidine → Phosphoenolpyruvate + Protein histidine  (cytosol)

34. CTP:pyruvate O2-phosphotransferase, EC 2.7.1.40
   Phosphoenolpyruvate + CDP → Pyruvate + CTP  (cytosol)

35. PDH2, EC 1.2.7.1
   CoA + Pyruvate + FMN + H+ → CO2 + Acetyl-CoA + FMNH2  (cytosol)

36. TMDSf, EC 2.1.1.45
   5-10-Methylenetetrahydrofolate + dUMP + FMNH2 ⇌ FMN + Tetrahydrofolate + dTMP  (cytosol)

37. 5,6,7,8-Tetrahydrofolate:NAD+ oxidoreductase, EC 1.5.1.3
   NAD + Tetrahydrofolate → NADH + 3 H+ + Folate  (cytosol)

38. 5,6,7,8-Tetrahydrofolate:NADP+ oxidoreductase, EC 1.5.1.3
   NADP + Tetrahydrofolate → NADPH + 3 H+ + Folate  (cytosol)

39. Hypothetical enzyme
   H2O + Pyruvate + Glyceraldehyde3-phosphate → Phosphate + CO2 + 1-Deoxy-D-xylulose  (cytosol)

40. thiazole synthesis from xylulose
   L-Tyrosine + L-Cysteine + 1-Deoxy-D-xylulose → H2O + CO2 + NH3 + Pyruvate + 2 H+ + 4-Methyl-5--2-hydroxyethyl-thiazole + 4-Hydroxy-benzylalcohol  (cytosol)

41. rxn90004, EC 2.7.1.40
   Pyruvate + dCTP ⇌ Phosphoenolpyruvate + dCDP  (cytosol)

42. UTP:pyruvate O2-phosphotransferase, EC 2.7.1.40
   UDP + Phosphoenolpyruvate → Pyruvate + UTP  (cytosol)

43. rxn90005, EC 2.7.1.40
   Pyruvate + TTP ⇌ Phosphoenolpyruvate + dTDP  (cytosol)

44. ITP:pyruvate O2-phosphotransferase, EC 2.7.1.40
   Phosphoenolpyruvate + IDP → Pyruvate + ITP  (cytosol)

45. ITP:D-hexose 6-phosphotransferase, EC 2.7.1.1
   D-Glucose + ITP → D-glucose-6-phosphate + IDP  (cytosol)

46. D-Glucose-6-phosphate ketol-isomerase, EC 5.3.1.9
   D-glucose-6-phosphate ⇌ D-fructose-6-phosphate  (cytosol)

47. Pyrophosphate:D-fructose-6-phosphate 1-phosphotransferase, EC 2.7.1.90
   PPi + D-fructose-6-phosphate → Phosphate + H+ + D-fructose-1,6-bisphosphate  (cytosol)

48. CTP:D-fructose-6-phosphate 1-phosphotransferase, EC 2.7.1.11
   CTP + D-fructose-6-phosphate → CDP + D-fructose-1,6-bisphosphate  (cytosol)

49. UTP:D-fructose-6-phosphate 1-phosphotransferase, EC 2.7.1.11
   UTP + D-fructose-6-phosphate → UDP + D-fructose-1,6-bisphosphate  (cytosol)

50. ITP:D-fructose-6-phosphate 1-phosphotransferase, EC 2.7.1.11
   ITP + D-fructose-6-phosphate → IDP + D-fructose-1,6-bisphosphate  (cytosol)

51. ITP:D-hexose 6-phosphotransferase, EC 2.7.1.1
   ITP + D-Hexose ⇌ IDP + D-Hexose 6-phosphate  (cytosol)

52. adentylate kinase (ITP), EC 2.7.4.3
   AMP + ITP ⇌ ADP + IDP  (cytosol)

53. ITP:D-hexose 6-phosphotransferase, EC 2.7.1.1
   ITP + D-Fructose → D-fructose-6-phosphate + IDP  (cytosol)

54. ITP:D-hexose 6-phosphotransferase, EC 2.7.1.1
   ITP + D-Mannose → IDP + D-mannose-6-phosphate  (cytosol)

55. ITP:Sedoheptulose 7-phosphate 1-phosphotransferase, EC 2.7.1.11
   ITP + Sedoheptulose7-phosphate → IDP + Sedoheptulose 1,7-bisphosphate  (cytosol)

56. ITP:D-hexose 6-phosphotransferase, EC 2.7.1.1
   ITP + GLUM → IDP + D-Glucosamine phosphate  (cytosol)

57. ITP:D-hexose 6-phosphotransferase, EC 2.7.1.1
   ITP + Sorbitol → IDP + Sorbitol 6-phosphate  (cytosol)

58. UTP:Sedoheptulose 7-phosphate 1-phosphotransferase, EC 2.7.1.11
   UTP + Sedoheptulose7-phosphate → UDP + Sedoheptulose 1,7-bisphosphate  (cytosol)

59. UDP-N-acetylglucosamine diphosphorylase, EC 2.7.7.23
   UTP + N-Acetyl-D-glucosamine1-phosphate ⇌ PPi + UDP-N-acetyl-D-galactosamine  (cytosol)

60. UDP-N-acetyl-D-galactosamine pyrophosphohydrolase (periplasm), EC 3.6.1.45
   H2O + UDP-N-acetyl-D-galactosamine → UMP + N-Acetyl-D-galactosamine 1-phosphate  (cytosol)

61. N-acetyl-D-galactosamine 1-phosphatase (periplasm), EC 3.1.3.10
   H2O + N-Acetyl-D-galactosamine 1-phosphate → Phosphate + H+ + N-Acetyl-D-chondrosamine  (cytosol)

62. 4-hydroxy-benzyl-alcohol dehydrogenase
   NAD + 4-Hydroxy-benzylalcohol ⇌ NADH + H+ + p-Hydroxybenzaldehyde  (cytosol)

63. CTP:Sedoheptulose 7-phosphate 1-phosphotransferase, EC 2.7.1.11
   CTP + Sedoheptulose7-phosphate → CDP + Sedoheptulose 1,7-bisphosphate  (cytosol)

64. CDP-diacylglycerol synthetase (n-C12:0), EC 2.7.7.41
   CTP + 1,2-didodecanoyl-sn-glycerol 3-phosphate ⇌ PPi + CDP-1,2-didodecanoylglycerol  (cytosol)

65. Phosphatidylserine syntase (n-C12:0), EC 2.7.8.8
   L-Serine + CDP-1,2-didodecanoylglycerol → CMP + H+ + phosphatidylserine didodecanoyl  (cytosol)

66. CDP-diacylglycerol synthetase (n-C14:0), EC 2.7.7.41
   CTP + 1,2-ditetradecanoyl-sn-glycerol 3-phosphate ⇌ PPi + CDP-1,2-ditetradecanoylglycerol  (cytosol)

67. Phosphatidylserine syntase (n-C14:0), EC 2.7.8.8
   L-Serine + CDP-1,2-ditetradecanoylglycerol → CMP + H+ + phosphatidylserine ditetradecanoyl  (cytosol)

68. CDP-diacylglycerol synthetase (n-C14:1), EC 2.7.7.41
   CTP + 1,2-ditetradec-7-enoyl-sn-glycerol 3-phosphate ⇌ PPi + CDP-1,2-ditetradec-7-enoylglycerol  (cytosol)

69. Phosphatidylserine syntase (n-C14:1), EC 2.7.8.8
   L-Serine + CDP-1,2-ditetradec-7-enoylglycerol → CMP + H+ + phosphatidylserine ditetradec-7-enoyl  (cytosol)

70. CDP-diacylglycerol synthetase (n-C16:0), EC 2.7.7.41
   CTP + 1,2-dihexadecanoyl-sn-glycerol 3-phosphate ⇌ PPi + CDP-1,2-dihexadecanoylglycerol  (cytosol)

71. Phosphatidylserine syntase (n-C16:0), EC 2.7.8.8
   L-Serine + CDP-1,2-dihexadecanoylglycerol → CMP + H+ + phosphatidylserine dihexadecanoyl  (cytosol)

72. CDP-diacylglycerol synthetase (n-C16:1), EC 2.7.7.41
   CTP + 1,2-dihexadec-9-enoyl-sn-glycerol 3-phosphate ⇌ PPi + CDP-1,2-dihexadec-9-enoylglycerol  (cytosol)

73. Phosphatidylserine syntase (n-C16:1), EC 2.7.8.8
   L-Serine + CDP-1,2-dihexadec-9-enoylglycerol → CMP + H+ + phosphatidylserine dihexadec-9-enoyl  (cytosol)

74. CDP-diacylglycerol synthetase (n-C18:0), EC 2.7.7.41
   CTP + 1,2-dioctadecanoyl-sn-glycerol 3-phosphate ⇌ PPi + CDP-1,2-dioctadecanoylglycerol  (cytosol)

75. Phosphatidylserine syntase (n-C18:0), EC 2.7.8.8
   L-Serine + CDP-1,2-dioctadecanoylglycerol → CMP + H+ + phosphatidylserine dioctadecanoyl  (cytosol)

76. CDP-diacylglycerol synthetase (n-C18:1), EC 2.7.7.41
   CTP + 1,2-dioctadec-11-enoyl-sn-glycerol 3-phosphate ⇌ PPi + CDP-1,2-dioctadec-11-enoylglycerol  (cytosol)

77. Phosphatidylserine syntase (n-C18:1), EC 2.7.8.8
   L-Serine + CDP-1,2-dioctadec-11-enoylglycerol → CMP + H+ + phosphatidylserine dioctadec-11-enoyl  (cytosol)

78. ribonucleoside-triphosphate reductase (CTP) (flavodoxin)
   CTP + flavodoxin (reduced) ⇌ H2O + dCTP + flavodoxin (oxidized)  (cytosol)

79. flavodoxin reductase (NADPH), EC 1.18.1.2
   NADPH + H+ + flavodoxin (oxidized) ⇌ NADP + flavodoxin (reduced)  (cytosol)

80. ribonucleoside-triphosphate reductase (ATP) (flavodoxin)
   ATP + flavodoxin (reduced) ⇌ H2O + dATP + flavodoxin (oxidized)  (cytosol)

81. mevalonate kinase (ctp), EC 2.7.1.36
   CTP + Mevalonic acid → CDP + 5-phosphomevalonate  (cytosol)

82. phosphopantothenate-cysteine ligase, EC 6.3.2.5
   CTP + L-Cysteine + 4-phosphopantothenate → Phosphate + H+ + CDP + (R)-4'-Phosphopantothenoyl-L-cysteine  (cytosol)

83. isoheptadecanoyl-phosphatidate cytidylyltransferase, EC 2.7.7.41
   CTP + 1,2-diisoheptadecanoyl-sn-glycerol 3-phosphate ⇌ PPi + CDP-1,2-diisoheptadecanoylglycerol  (cytosol)

84. isoheptadecanoyl-CDPdiacylglycerol-serine O-phosphatidyltransferase, EC 2.7.8.8
   L-Serine + CDP-1,2-diisoheptadecanoylglycerol → CMP + H+ + Diisoheptadecanoylphosphatidylserine  (cytosol)

85. anteisoheptadecanoyl-phosphatidate cytidylyltransferase, EC 2.7.7.41
   CTP + 1,2-dianteisoheptadecanoyl-sn-glycerol 3-phosphate ⇌ PPi + CDP-1,2-dianteisoheptadecanoylglycerol  (cytosol)

86. anteisoheptadecanoyl-CDPdiacylglycerol-serine O-phosphatidyltransferase, EC 2.7.8.8
   L-Serine + CDP-1,2-dianteisoheptadecanoylglycerol → CMP + H+ + Dianteisoheptadecanoylphosphatidylserine  (cytosol)

87. isotetradecanoyl-phosphatidate cytidylyltransferase, EC 2.7.7.41
   CTP + 1,2-diisotetradecanoyl-sn-glycerol 3-phosphate ⇌ PPi + CDP-1,2-diisotetradecanoylglycerol  (cytosol)

88. isotetradecanoyl-CDPdiacylglycerol-serine O-phosphatidyltransferase, EC 2.7.8.8
   L-Serine + CDP-1,2-diisotetradecanoylglycerol → CMP + H+ + Diisotetradecanoylphosphatidylserine  (cytosol)

89. isopentadecanoyl-phosphatidate cytidylyltransferase, EC 2.7.7.41
   CTP + 1,2-diisopentadecanoyl-sn-glycerol 3-phosphate ⇌ PPi + CDP-1,2-diisopentadecanoylglycerol  (cytosol)

90. isopentadecanoyl-CDPdiacylglycerol-serine O-phosphatidyltransferase, EC 2.7.8.8
   L-Serine + CDP-1,2-diisopentadecanoylglycerol → CMP + H+ + Diisopentadecanoylphosphatidylserine  (cytosol)

91. anteisopentadecanoyl-phosphatidate cytidylyltransferase, EC 2.7.7.41
   CTP + 1,2-dianteisopentadecanoyl-sn-glycerol 3-phosphate ⇌ PPi + CDP-1,2-dianteisopentadecanoylglycerol  (cytosol)

92. anteisopentadecanoyl-CDPdiacylglycerol-serine O-phosphatidyltransferase, EC 2.7.8.8
   L-Serine + CDP-1,2-dianteisopentadecanoylglycerol → CMP + H+ + Dianteisopentadecanoylphosphatidylserine  (cytosol)

93. isohexadecanoyl-phosphatidate cytidylyltransferase, EC 2.7.7.41
   CTP + 1,2-diisohexadecanoyl-sn-glycerol 3-phosphate ⇌ PPi + CDP-1,2-diisohexadecanoylglycerol  (cytosol)

94. isohexadecanoyl-CDPdiacylglycerol-serine O-phosphatidyltransferase, EC 2.7.8.8
   L-Serine + CDP-1,2-diisohexadecanoylglycerol → CMP + H+ + Diisohexadecanoylphosphatidylserine  (cytosol)

95. (S)-2-Aceto-2-hydroxybutanoate pyruvate-lyase (carboxylating), EC 2.2.1.6
   2-Oxobutyrate + 2-Hydroxyethyl-ThPP → TPP + 2-Aceto-2-hydroxybutanoate  (cytosol)

96. D-xylulose-5-phosphate:thiamin diphosphate, EC 2.2.1.1, 2.2.1.3
   TPP + D-Xylulose5-phosphate ⇌ Glyceraldehyde3-phosphate + 2-(1,2-Dihydroxyethyl)-TPP  (cytosol)

97. D-Sedoheptulose-7-phosphate:thiamin diphosphate, EC 2.2.1.1
   TPP + Sedoheptulose7-phosphate ⇌ ribose-5-phosphate + 2-(1,2-Dihydroxyethyl)-TPP  (cytosol)

98. Acetamide amidohydrolase, EC 3.5.1.4
   H2O + Acetamide → NH3 + Acetate  (cytosol)

99. O-Acetylhomoserine succinate-lyase (adding cysteine), EC 2.5.1.48
   Selenocysteine + O-Acetylhomoserine ⇌ Acetate + H+ + Selenocystathionine  (cytosol)

100. Selenocystathionine Lysteine-lyase (deaminating), EC 4.4.1.1
   H2O + Selenocystathionine ⇌ NH3 + 2-Oxobutyrate + Selenocysteine  (cytosol)

101. ATP:D-fructose 6-phosphotransferase, EC 2.7.1.1, 2.7.1.4
   ATP + D-Fructose → ADP + D-fructose-6-phosphate  (cytosol)

102. Glycerophosphodiester glycerophosphohydrolase, EC 3.1.4.46
   H2O + Glycerophosphodiester → Alcohol + Glycerol-3-phosphate  (cytosol)

103. G3POA_BS, EC 2.3.1.15
   Glycerol-3-phosphate + 0.1 Palmitoyl-CoA + 0.03 strcoa + 0.03 Myristoyl-CoA + 0.07 fa11coa + 0.17 fa12coa + 0.01 fa1coa + 0.2 fa3coa + 0.34 fa4coa + 0.05 fa6coa ⇌ CoA + 0.01 1ag3p_BS  (cytosol)

104. glycerol-3-phosphate O-acyltransferase, EC 2.3.1.15
   Glycerol-3-phosphate + 0.1 Palmitoyl-CoA + 0.03 strcoa + 0.03 Myristoyl-CoA + 0.07 Iso-C17:0 CoA + 0.17 Anteiso-C17:0 CoA + 0.01 Iso-C14:0 CoA + 0.2 Iso-C15:0 CoA + 0.34 Anteiso-C15:0 CoA + 0.05 Iso-C16:0 CoA ⇌ CoA + 0.01 1ag3p_BS  (cytosol)

105. glycerol-3-phosphate acyltransferase (C12:0), EC 2.3.1.15
   Glycerol-3-phosphate + Dodecanoyl-ACP → ACP + 1-dodecanoyl-sn-glycerol 3-phosphate  (cytosol)

106. 1-tetradec-7-enoyl-sn-glycerol 3-phosphate O-acyltransferase (n-C14:1), EC 2.3.1.51
   Tetradecenoyl-ACP + 1-tetradec-7-enoyl-sn-glycerol 3-phosphate ⇌ ACP + 1,2-ditetradec-7-enoyl-sn-glycerol 3-phosphate  (cytosol)

107. 1-octadec-7-enoyl-sn-glycerol 3-phosphate O-acyltransferase (n-C18:1), EC 2.3.1.51
   Octadecenoyl-ACP + 1-octadec-11-enoyl-sn-glycerol 3-phosphate ⇌ ACP + 1,2-dioctadec-11-enoyl-sn-glycerol 3-phosphate  (cytosol)

108. glycerol-3-phosphate acyltransferase (C14:1), EC 2.3.1.15
   Glycerol-3-phosphate + Tetradecenoyl-ACP ⇌ ACP + 1-tetradec-7-enoyl-sn-glycerol 3-phosphate  (cytosol)

109. glycerol-3-phosphate acyltransferase (C18:1), EC 2.3.1.15
   Glycerol-3-phosphate + Octadecenoyl-ACP ⇌ ACP + 1-octadec-11-enoyl-sn-glycerol 3-phosphate  (cytosol)

110. Lysophospholipase L1 (2-acylglycerophosphotidate, n-C18:1) (periplasm), EC 3.1.1.5
   H2O + 1-octadec-11-enoyl-sn-glycerol 3-phosphate → H+ + Glycerol-3-phosphate + octadecenoate  (cytosol)

111. glycerol-3-phosphate acyltransferase (C14:0), EC 2.3.1.15
   Glycerol-3-phosphate + Myristoyl-ACP → ACP + 1-tetradecanoyl-sn-glycerol 3-phosphate  (cytosol)

112. 1-tetradecanoyl-sn-glycerol 3-phosphate O-acyltransferase (n-C14:0), EC 2.3.1.51
   Myristoyl-ACP + 1-tetradecanoyl-sn-glycerol 3-phosphate → ACP + 1,2-ditetradecanoyl-sn-glycerol 3-phosphate  (cytosol)

113. Lysophospholipase L1 (2-acylglycerophosphotidate, n-C14:0) (periplasm), EC 3.1.1.5
   H2O + 1-tetradecanoyl-sn-glycerol 3-phosphate → H+ + Glycerol-3-phosphate + Myristic acid  (cytosol)

114. glycerol-3-phosphate acyltransferase (C16:0), EC 2.3.1.15
   Glycerol-3-phosphate + Palmitoyl-ACP → ACP + 1-hexadecanoyl-sn-glycerol 3-phosphate  (cytosol)

115. 1-hexadecanoyl-sn-glycerol 3-phosphate O-acyltransferase (n-C16:0), EC 2.3.1.51
   Palmitoyl-ACP + 1-hexadecanoyl-sn-glycerol 3-phosphate → ACP + 1,2-dihexadecanoyl-sn-glycerol 3-phosphate  (cytosol)

116. Lysophospholipase L1 (2-acylglycerophosphotidate, n-C16:0) (periplasm), EC 3.1.1.5
   H2O + 1-hexadecanoyl-sn-glycerol 3-phosphate → H+ + Glycerol-3-phosphate + Palmitate  (cytosol)

117. glycerol-3-phosphate acyltransferase (C16:1), EC 2.3.1.15
   Glycerol-3-phosphate + Hexadecenoyl-ACP → ACP + 1-hexadec-9-enoyl-sn-glycerol 3-phosphate  (cytosol)

118. 1-hexadec-7-enoyl-sn-glycerol 3-phosphate O-acyltransferase (n-C16:1), EC 2.3.1.51
   Hexadecenoyl-ACP + 1-hexadec-9-enoyl-sn-glycerol 3-phosphate → ACP + 1,2-dihexadec-9-enoyl-sn-glycerol 3-phosphate  (cytosol)

119. Lysophospholipase L1 (2-acylglycerophosphotidate, n-C16:1) (periplasm), EC 3.1.1.5
   H2O + 1-hexadec-9-enoyl-sn-glycerol 3-phosphate → H+ + Glycerol-3-phosphate + hexadecenoate  (cytosol)

120. glycerol-3-phosphate acyltransferase (C18:0), EC 2.3.1.15
   Glycerol-3-phosphate + Octadecanoyl-ACP → ACP + 1-octadecanoyl-sn-glycerol 3-phosphate  (cytosol)

121. 1-octadecanoyl-sn-glycerol 3-phosphate O-acyltransferase (n-C18:0), EC 2.3.1.51
   Octadecanoyl-ACP + 1-octadecanoyl-sn-glycerol 3-phosphate → ACP + 1,2-dioctadecanoyl-sn-glycerol 3-phosphate  (cytosol)

122. Lysophospholipase L1 (2-acylglycerophosphotidate, n-C18:0) (periplasm), EC 3.1.1.5
   H2O + 1-octadecanoyl-sn-glycerol 3-phosphate → H+ + Glycerol-3-phosphate + ocdca  (cytosol)

123. palmitoyl-glycerol-3-phosphate O-acyltransferase, EC 2.3.1.15
   Glycerol-3-phosphate + Palmitoyl-CoA → CoA + 1-hexadecanoyl-sn-glycerol 3-phosphate  (cytosol)

124. palmitoyl-1-acylglycerol-3-phosphate O-acyltransferase, EC 2.3.1.51
   Palmitoyl-CoA + 1-hexadecanoyl-sn-glycerol 3-phosphate → CoA + 1,2-dihexadecanoyl-sn-glycerol 3-phosphate  (cytosol)

125. myristoyl-glycerol-3-phosphate O-acyltransferase, EC 2.3.1.15
   Glycerol-3-phosphate + Myristoyl-CoA → CoA + 1-tetradecanoyl-sn-glycerol 3-phosphate  (cytosol)

126. myristoyl-1-acylglycerol-3-phosphate O-acyltransferase, EC 2.3.1.51
   Myristoyl-CoA + 1-tetradecanoyl-sn-glycerol 3-phosphate → CoA + 1,2-ditetradecanoyl-sn-glycerol 3-phosphate  (cytosol)

127. isoheptadecanoyl-glycerol-3-phosphate O-acyltransferase, EC 2.3.1.15
   Glycerol-3-phosphate + fa11coa → CoA + 1-isoheptadecanoyl-sn-glycerol 3-phosphate  (cytosol)

128. isoheptadecanoyl-1-acylglycerol-3-phosphate O-acyltransferase, EC 2.3.1.51
   fa11coa + 1-isoheptadecanoyl-sn-glycerol 3-phosphate → CoA + 1,2-diisoheptadecanoyl-sn-glycerol 3-phosphate  (cytosol)

129. anteisoheptadecanoyl-glycerol-3-phosphate O-acyltransferase, EC 2.3.1.15
   Glycerol-3-phosphate + fa12coa → CoA + 1-anteisoheptadecanoyl-sn-glycerol 3-phosphate  (cytosol)

130. anteisoheptadecanoyl-1-acylglycerol-3-phosphate O-acyltransferase, EC 2.3.1.51
   fa12coa + 1-anteisoheptadecanoyl-sn-glycerol 3-phosphate → CoA + 1,2-dianteisoheptadecanoyl-sn-glycerol 3-phosphate  (cytosol)

131. isotetradecanoyl-glycerol-3-phosphate O-acyltransferase, EC 2.3.1.15
   Glycerol-3-phosphate + fa1coa → CoA + 1-isotetradecanoyl-sn-glycerol 3-phosphate  (cytosol)

132. isotetradecanoyl-1-acylglycerol-3-phosphate O-acyltransferase, EC 2.3.1.51
   fa1coa + 1-isotetradecanoyl-sn-glycerol 3-phosphate → CoA + 1,2-diisotetradecanoyl-sn-glycerol 3-phosphate  (cytosol)

133. isopentadecanoyl-glycerol-3-phosphate O-acyltransferase, EC 2.3.1.15
   Glycerol-3-phosphate + fa3coa → CoA + 1-isopentadecanoyl-sn-glycerol 3-phosphate  (cytosol)

134. isopentadecanoyl-1-acylglycerol-3-phosphate O-acyltransferase, EC 2.3.1.51
   fa3coa + 1-isopentadecanoyl-sn-glycerol 3-phosphate → CoA + 1,2-diisopentadecanoyl-sn-glycerol 3-phosphate  (cytosol)

135. anteisopentadecanoyl-glycerol-3-phosphate O-acyltransferase, EC 2.3.1.15
   Glycerol-3-phosphate + fa4coa → CoA + 1-anteisopentadecanoyl-sn-glycerol 3-phosphate  (cytosol)

136. anteisopentadecanoyl-1-acylglycerol-3-phosphate O-acyltransferase, EC 2.3.1.51
   fa4coa + 1-anteisopentadecanoyl-sn-glycerol 3-phosphate → CoA + 1,2-dianteisopentadecanoyl-sn-glycerol 3-phosphate  (cytosol)

137. isohexadecanoyl-glycerol-3-phosphate O-acyltransferase, EC 2.3.1.15
   Glycerol-3-phosphate + fa6coa → CoA + 1-isohexadecanoyl-sn-glycerol 3-phosphate  (cytosol)

138. isohexadecanoyl-1-acylglycerol-3-phosphate O-acyltransferase, EC 2.3.1.51
   fa6coa + 1-isohexadecanoyl-sn-glycerol 3-phosphate → CoA + 1,2-diisohexadecanoyl-sn-glycerol 3-phosphate  (cytosol)

139. fatty-acid-CoA ligase (octadecanoate transport via vectoral Co-A coupling), EC 6.2.1.3
   ATP + CoA + H+ + ocdca → PPi + AMP + strcoa  (cytosol)

140. stearoyl-1-acylglycerol-3-phosphate O-acyltransferase, EC 2.3.1.51
   strcoa + 1-octadecanoyl-sn-glycerol 3-phosphate → CoA + 1,2-dioctadecanoyl-sn-glycerol 3-phosphate  (cytosol)

141. fatty-acid-CoA ligase (hexadecenoate transport via vectoral Co-A coupling), EC 6.2.1.3
   ATP + CoA + H+ + hexadecenoate → PPi + AMP + Hexadecenoyl-CoA  (cytosol)

142. fatty-acid-CoA ligase (octadecenoate transport via vectoral Co-A coupling), EC 6.2.1.3
   ATP + CoA + H+ + octadecenoate → PPi + AMP + Octadecenoyl-CoA  (cytosol)

143. Lysophospholipase L1 (2-acylglycerophosphotidate, n-C14:1) (periplasm), EC 3.1.1.5
   H2O + 1-tetradec-7-enoyl-sn-glycerol 3-phosphate → H+ + Glycerol-3-phosphate + tetradecenoate  (cytosol)

144. fatty-acid-CoA ligase (tetradecenoate transport via vectoral Co-A coupling), EC 6.2.1.3
   ATP + CoA + H+ + tetradecenoate → PPi + AMP + Tetradecenoyl-CoA  (cytosol)

145. 1-tetradecanoyl-sn-glycerol 3-phosphate O-acyltransferase (n-C12:0), EC 2.3.1.51
   Dodecanoyl-ACP + 1-dodecanoyl-sn-glycerol 3-phosphate → ACP + 1,2-didodecanoyl-sn-glycerol 3-phosphate  (cytosol)

146. Lysophospholipase L1 (2-acylglycerophosphotidate, n-C12:0) (periplasm), EC 3.1.1.5
   H2O + 1-dodecanoyl-sn-glycerol 3-phosphate → H+ + Glycerol-3-phosphate + ddca  (cytosol)

147. fatty-acid-CoA ligase (dodecanoate transport via vectoral Co-A coupling), EC 6.2.1.3
   ATP + CoA + H+ + ddca → PPi + AMP + Lauroyl-CoA  (cytosol)

148. 2-Methyl-3-oxopropanoate:NAD+ oxidoreductase (CoA-propanoylating), EC 1.2.1.27
   NAD + CoA + 3-Oxo-2-methylpropanoate → NADH + CO2 + Propionyl-CoA  (cytosol)

149. sn-Glycero-3-phospho-1-inositol glycerophosphohydrolase, EC 3.1.4.44, 3.1.4.46
   H2O + sn-glycero-3-Phospho-1-inositol → Glycerol-3-phosphate + L-Inositol  (cytosol)

150. 5-Methyltetrahyfrofolate:(acceptor) oxidoreductase, EC 1.5.1.20, 1.7.99.5
   5-10-Methylenetetrahydrofolate + FADH2 ⇌ FAD + 5-Methyltetrahydrofolate  (cytosol)

151. S-(5-deoxy-D-ribos-5-yl)-L-homocysteine homocysteine-lyase, EC 4.4.1.21
   H2O + S-Ribosylhomocysteine → D-Ribose + Homocysteine  (cytosol)

152. citrate hydro-lyase, EC 4.2.1.3
   Citrate ⇌ Isocitrate  (cytosol)

153. Lactose 6-phosphate galactohydrolase, EC 3.2.1.23
   H2O + Lactose-6-phosphate → Phosphate + H+ + LACT  (cytosol)

154. Lactose galactohydrolase, EC 3.2.1.108, 3.2.1.23
   H2O + LACT → D-Glucose + Galactose  (cytosol)

155. Amylomaltase (maltohexaose), EC 2.4.1.25
   Maltose + Maltohexaose ⇌ D-Glucose + Maltoheptaose  (cytosol)

156. Glucokinase, EC 2.7.1.2
   ATP + D-Glucose → ADP + beta-D-Glucose 6-phosphate  (cytosol)

157. beta-glucosidase (methyl-alpha-D-glucoside), EC 3.2.1.21
   H2O + alpha-Methyl-D-glucoside ⇌ D-Glucose + Methanol  (cytosol)

158. beta-glucosidase, EC 3.2.1.21
   H2O + beta-Methylglucoside ⇌ D-Glucose + Methanol  (cytosol)

159. Protein-L-glutamate-O4-methyl-ester acylhydrolase, EC 3.1.1.61
   H2O + Protein glutamate methyl ester ⇌ H+ + Methanol + Protein glutamate  (cytosol)

160. S-Adenosyl-L-methionine:protein-L-glutamate O-methyltransferase, EC 2.1.1.80
   S-Adenosyl-L-methionine + Protein glutamate → S-Adenosyl-homocysteine + Protein glutamate methyl ester  (cytosol)

161. aldose-1-epimerase, EC 5.1.3.3
   beta D-Galactose ⇌ Galactose  (cytosol)

162. butanoate:NAD+ delta2-oxidoreductase, EC 1.3.1.31
   NADH + H+ + 2-Butenoate → NAD + Butyrate  (cytosol)

163. Dihydrolipoamide:NAD+ oxidoreductase, EC 1.8.1.4
   NAD + Dihydrolipoamide ⇌ NADH + H+ + Lipoamide  (cytosol)

164. Isomaltose 6-alpha-D-glucanohydrolase, EC 3.2.1.10
   H2O + Brachiose → 2 D-Glucose  (cytosol)

165. 3-Hydroxy-2-methylpropanoate:NAD+ oxidoreductase, EC 1.1.1.31, 1.1.1.35
   NADH + H+ + 3-Oxo-2-methylpropanoate → NAD + 3-Hydroxyisobutyrate  (cytosol)

166. succinyl-CoA:3-hydroxy-3-methylglutarate CoA-transferase, EC 2.8.3.13
   Succinyl-CoA + Meglutol ⇌ Succinate + HMG-CoA  (cytosol)

167. O-Succinyl-L-homoserine succinate-lyase (adding cysteine), EC 2.5.1.48, 4.2.99.9
   Succinate + Cystathionine ⇌ L-Cysteine + O-Succinyl-L-homoserine  (cytosol)

168. Pyrimidine-5'-nucleotide phosphoribo(deoxyribo)hydrolase, EC 3.2.2.10
   H2O + Pyrimidine 5'-nucleotide → 3 H+ + ribose-5-phosphate + Pyrimidine  (cytosol)

169. Pyrimidine-nucleoside:orthophosphate alpha-D-ribosyltransferase, EC 2.4.2.2
   Phosphate + N-D-Ribosylpyrimidine ⇌ Pyrimidine + Ribose 1-phosphate  (cytosol)

170. NTP phosphohydrolase, EC 3.6.1.15
   H2O + NTP → Phosphate + H+ + NDP  (cytosol)

171. Shikimate:NADP+ 5-oxidoreductase, EC 1.1.1.25
   NADPH + H+ + 5-Dehydroshikimate → NADP + Shikimate  (cytosol)

172. Cyclopentanol:NAD+ oxidoreductase, EC 1.1.1.163
   NADH + H+ + Cyclopentanone → NAD + Cyclopentanol  (cytosol)

173. N-Acylneuraminate-9-phosphate phosphohydrolase, EC 3.1.3.29
   H2O + N-Acylneuraminate 9-phosphate → Phosphate + H+ + N-Acylneuraminate  (cytosol)

174. 2-Acyl-sn-glycero-3-phosphocholine acylhydrolase, EC 3.1.1.5
   H2O + 3-Lysolecithin → Carboxylic acid + H+ + Glycerophosphocholine  (cytosol)

175. ATP:D-hexose 6-phosphotransferase, EC 2.7.1.1
   ATP + D-Hexose → ADP + D-Hexose 6-phosphate  (cytosol)

176. ATP:D-hexose 6-phosphotransferase, EC 2.7.1.1
   ATP + Sorbitol → ADP + Sorbitol 6-phosphate  (cytosol)

177. 3'-Ribonucleotide phosphohydrolase, EC 3.1.3.6
   H2O + 3'-Ribonucleotide → Phosphate + H+ + Ribonucleoside  (cytosol)

178. 1-Palmitoylglycerol-3-phosphate:NADP+ oxidoreductase, EC 1.1.1.101
   NADPH + H+ + Palmitoylglycerone phosphate → NADP + 1-Palmitoylglycerol 3-phosphate  (cytosol)

179. Nucleoside-2',3'-cyclic-phosphate 3'-nucleotidohydrolase, EC 3.1.4.16
   H2O + 2',3'-Cyclic nucleotide → Nucleoside 3'-phosphate  (cytosol)

180. Galactosylglycerol galactohydrolase, EC 3.2.1.23
   H2O + Galactosylglycerol → Glycerol + Galactose  (cytosol)

181. (S,S)-Butane-2,3-diol:NAD+ oxidoreductase, EC 1.1.1.76
   NAD + (S,S)-2,3-Butanediol ⇌ NADH + H+ + (S)-Acetoin  (cytosol)

182. Digalactosylceramide galactohydrolase, EC 3.2.1.22
   H2O + Digalactosylceramide → Galactose + Cerebroside  (cytosol)

183. N-Acetylmuramoyl-Ala amidohydrolase, EC 3.5.1.28
   H2O + N-Acetylmuramoyl-Ala ⇌ L-Alanine + N-Acetyl-D-muramoate  (cytosol)

184. g-glutamyltransferase, EC 2.3.2.2
   L-Alanine + GSH ⇌ Cys-Gly + 5-L-Glutamyl-L-alanine  (cytosol)

185. N-Acetylmuramoyl-Ala amidohydrolase, EC 3.5.1.28
   H2O + N-Acetylmuramoyl-Ala ⇌ L-Alanine + N-Acetylmuramate  (cytosol)

186. Trihexosylceramide N-acetylhexosaminohydrolase, EC 3.2.1.52
   H2O + Globoside → N-Acetyl-D-chondrosamine + Trihexosylceramide  (cytosol)

187. 3-Phospho-D-erythronate hydro-lyase, EC 4.2.1.11
   3-Phospho-D-erythronate ⇌ H2O + Phosphoenol-4-deoxy-3-tetrulosonate  (cytosol)

188. (S)-4-Amino-5-oxopentanoate:NADP+ 5-oxidoreductase, EC 1.2.1.41
   NADP + Phosphate + L-Glutamate1-semialdehyde ⇌ NADPH + L-Glutamyl 1-phosphate  (cytosol)

189. Androstan-3alpha,17beta-diol:NAD+ oxidoreductase, EC 1.1.1.53
   NADH + H+ + Androstanolone → NAD + Androstan-3alpha,17beta-diol  (cytosol)

190. 1-(1-Alkenyl)-sn-glycero-3-phosphocholine acylhydrolase, EC 3.1.1.5
   H2O + 1-Alkenylglycerophosphocholine → H+ + Glycerophosphocholine + Alkenate  (cytosol)

191. UDPgalactose:beta-D-galactosyl-1,4-N-acetyl-D-glucosamine, EC 2.4.1.87
   UDP-galactose + N-Acetyllactosamine ⇌ UDP + alpha-D-Galactosyl-1,3-beta-D-galactosyl-1,4-N-acetyl-D-glucosamine  (cytosol)

192. UDPgalactose:beta-D-galactosyl-beta-1,4-N-acetyl-D-glucosaminyl-, EC 2.4.1.87
   UDP-galactose + beta-D-Galactosyl-beta-1,4-N-acetyl-D-glucosaminylglycopeptide ⇌ UDP + alpha-D-Galactosyl-1,3-D-galactosylbeta-1,4-N-acetyglucosaminyl- glycopeptide  (cytosol)

193. rxn03282, EC 1.1.1.1
   NAD + 5beta-Cholestane-3alpha,7alpha,26-triol ⇌ NADH + H+ + 3alpha,7alpha-Dihydroxy-5beta-cholestan-26-al  (cytosol)

194. Se-Adenosylselenohomocysteine hydrolase, EC 3.3.1.1
   H2O + Se-Adenosylselenohomocysteine ⇌ Adenosine + Selenohomocysteine  (cytosol)

195. Bilirubin beta-diglucuronide glucuronosohydrolase, EC 3.2.1.31
   2 H2O + 4 H+ + Bilirubin-bisglucuronoside → 2 Glucuronate + D-Urobilinogen  (cytosol)

196. Bilirubin beta-diglucuronide glucuronosohydrolase, EC 1.-.-.-, 3.2.1.31
   2 H2O + 6 H+ + Bilirubin-bisglucuronoside + Donor ⇌ 2 Glucuronate + D-Urobilinogen + Oxidized donor  (cytosol)

197. Undecaprenyl-diphospho-N-acetylmuramoyl-(N-acetylglucosamine)-, EC 6.3.1.2
   ATP + NH3 + Undecaprenyl-diphospho-N-acetylmuramoyl-(N-acetylglucosamine)-L-alanyl-D-glutamyl-L-lysyl-D-alanyl-D-alanine → ADP + Phosphate + H+ + Undecaprenyl-diphospho-N-acetylmuramoyl-(N-acetylglucosamine)-L-alanyl-D-glutaminyl-L-lysyl-D-alanyl-D-alanine  (cytosol)

198. L-Alanyl-tRNA:UDP-N-acetylmuramoyl-L-alanyl-D-glutamyl-L-lysyl-D-, EC 2.3.2.10
   Undecaprenyl-diphospho-N-acetylmuramoyl-(N-acetylglucosamine)-L-alanyl-D-glutaminyl-L-lysyl-D-alanyl-D-alanine + 5 Glycyl-tRNA(Gly) → 5 H+ + Undecaprenyl-diphospho-N-acetylmuramoyl-(N-acetylglucosamine)-L- alanyl-D-glutaminyl-L-lysyl-(glycyl)5-D-alanyl-D-alanine + 5 tRNA(Gly)  (cytosol)

199. L-Alanyl-tRNA:UDP-N-acetylmuramoyl-L-alanyl-D-glutamyl-L-lysyl-D-, EC 2.3.2.10
   4 H+ + Undecaprenyl-diphospho-N-acetylmuramoyl-(N-acetylglucosamine)-L- alanyl-D-isoglutaminyl-L-lysyl-(glycyl)5-D-alanyl-D-alanine + 5 tRNA(Gly) → Undecaprenyl-diphospho-N-acetylmuramoyl-(N-acetylglucosamine)-L-alanyl-D-isoglutaminyl-L-lysyl-D-alanyl-D-alanine + 5 Glycyl-tRNA(Gly)  (cytosol)

200. L-Alanyl-tRNA:UDP-N-acetylmuramoyl-L-alanyl-D-glutamyl-L-lysyl-D-, EC 2.3.2.10
   Undecaprenyl-diphospho-N-acetylmuramoyl-(N-acetylglucosamine)-L-alanyl-D-glutaminyl-meso-2,6-diaminopimeloyl-D-alanyl-D-alanine + 5 Glycyl-tRNA(Gly) → 5 H+ + Undecaprenyl-diphospho-N-acetylmuramoyl-(N-acetylglucosamine)-L- alanyl-D-glutaminyl-meso-2,6-diaminopimeloyl-(glycyl)5-D-alanyl-D- alanine + 5 tRNA(Gly)  (cytosol)

201. Undecaprenyl-diphospho-N-acetylmuramoyl-(N-acetylglucosamine)-, EC 6.3.1.2
   ATP + NH3 + Undecaprenyl-diphospho-N-acetylmuramoyl--N-acetylglucosamine-L-ala-D-glu-meso-2-6-diaminopimeloyl-D-ala-D-ala → ADP + Phosphate + H+ + Undecaprenyl-diphospho-N-acetylmuramoyl-(N-acetylglucosamine)-L-alanyl-D-glutaminyl-meso-2,6-diaminopimeloyl-D-alanyl-D-alanine  (cytosol)

202. Gal-beta1->3GalNAc-beta1->4Gal-beta1->4Glc-beta1->1'Cer, EC 3.2.1.23
   H2O + GA1 → Galactose + GA2  (cytosol)

203. beta-D-Galactosyl-1,4-beta-D-glucosylceramide, EC 3.2.1.52
   H2O + GA2 → N-Acetyl-D-chondrosamine + LacCer  (cytosol)

204. Acylneuraminyl hydrolase, EC 3.2.1.18
   H2O + GQ1 → Neu5Ac + GT1b  (cytosol)

205. rxn03467, EC 3.2.1.18
   H2O + GT1b → Neu5Ac + GD1b  (cytosol)

206. rxn03548, EC 1.1.1.1
   trans-3-Chloro-2-propene-1-ol → 2 H+ + 3-Chloroallyl aldehyde  (cytosol)

207. rxn03549, EC 1.1.1.1
   cis-3-Chloro-2-propene-1-ol → 2 H+ + 3-Chloroallyl aldehyde  (cytosol)

208. 2-Hydroxy-5-methyl-cis,cis-muconic semialdehyde formylhydrolase, EC 3.7.1.9
   H2O + 2-Hydroxy-5-methyl-cis,cis-muconic semialdehyde → Formate + H+ + 2-Oxohex-trans-4-enoate  (cytosol)

209. Formyl-L-methionyl peptide amidohydrolase, EC 3.5.1.88
   H2O + Formyl-L-methionyl peptide ⇌ Formate + H+ + Methionyl peptide  (cytosol)

210. beta-D-Galactopyranosyl-(13)-N-acetyl-D-hexosamine:phosphate, EC 2.4.1.211
   Phosphate + H+ + Lacto-N-biose ⇌ N-Acetyl-D-glucosamine + D-Galactose 1-phosphate  (cytosol)

211. D-galactose 1-phosphatase, EC 3.1.3.10
   H2O + D-Galactose 1-phosphate → Phosphate + H+ + Galactose  (cytosol)

212. trans-hexaprenyltranstransferase, EC 2.5.1.30
   Isopentenyldiphosphate + all-trans-Hexaprenyl diphosphate → PPi + all-trans-Heptaprenyl diphosphate  (cytosol)